Target: Fam25a
Organism: Rattus norvegicus (translated from human by orthology)
Evidence: text mining, prediction, high-throughput screens or automatic expansion of pathway diagrams; not curated as such by hand
Identifier: A0A0G2K0T8

Text-mined or predicted regulation:
Transcription factors without a cited paper, each regulates transcription of Fam25a: A6JIQ4, Ebf1, Ep300, Rad21, Spi1, Zeb1 [ENCODE-distal]; Fos, Gata2, Tfap2c [PAZAR, DoRothEA confidence D]